Pathway: Protein processing in endoplasmic reticulum - Mariniflexile rhizosphaerae
KEGG pathway marf04141
Organism: Mariniflexile rhizosphaerae (Prokaryotes > Bacteria > Bacteroidota > Mariniflexile)
The steps and any description are KEGG's general ones. This genome's genes are matched to them by orthology.
Class: Genetic Information Processing > Folding, sorting and degradation

[Genes]
- CJ739_2734: Chaperone protein HtpG [K04079]
- CJ739_3220: Spore protein SP21 [K13993]
- CJ739_3507: 18 kDa heat shock protein [K13993]
